Protoheme biosynthesis in Oceanobacillus limi

Class: Porphyrin-containing compound metabolism. Proteins placed by automatic annotation (unreviewed entries).

Member: coproporphyrinogen III oxidase (coproporphyrin-forming) (EC 1.3.3.15). Genes: SAMN05216389_101477 (A0A1H9YNH0)
  coproporphyrinogen III + 3 O2 = coproporphyrin III + 3 H2O2 [RHEA:43436]
Member: coproporphyrin ferrochelatase (EC 4.99.1.9). Genes: cpfC (SAMN05216389_101476, A0A1H9YLX3)
  Fe-coproporphyrin III + 2 H(+) = coproporphyrin III + Fe(2+) [RHEA:49572]
